Arginine biosynthesis - Hylobates moloch (silvery gibbon)
KEGG pathway hmh00220
Organism: Hylobates moloch (silvery gibbon) (Eukaryotes > Animals > Mammals > Primates)
Derived from the reference map by orthology, which does not show that the pathway is active here.
Class: Metabolism > Amino acid metabolism

Urea cycle (module M00029, complete in this genome):
1) Ammonia => Carbamoyl phosphate. 2 ATP + Ammonia + CO2 + H2O <=> 2 ADP + Orthophosphate + Carbamoyl phosphate (R00149, EC 6.3.4.16). Catalysed by carbamoyl-phosphate synthase (ammonia): CPS1 (116810358).
2) Carbamoyl phosphate + L-Ornithine => L-Citrulline. Carbamoyl phosphate + L-Ornithine <=> Orthophosphate + L-Citrulline (R01398, EC 2.1.3.3). Catalysed by ornithine carbamoyltransferase: OTC (116811030).
3) L-Citrulline + L-Aspartate => N-(L-Arginino)succinate. ATP + L-Citrulline + L-Aspartate <=> AMP + Diphosphate + N-(L-Arginino)succinate (R01954, EC 6.3.4.5). Catalysed by argininosuccinate synthase: 116462617, ASS1 (116475768), 116481234, 116484768.
4) N-(L-Arginino)succinate => L-Arginine + Fumarate. N-(L-Arginino)succinate <=> Fumarate + L-Arginine (R01086, EC 4.3.2.1). Catalysed by argininosuccinate lyase: ASL (116811842).
5) L-Arginine => L-Ornithine + Urea. L-Arginine + H2O <=> L-Ornithine + Urea (R00551, EC 3.5.3.1). Catalysed by arginase: ARG2 (116456112), ARG1 (116472286).

Ornithine-ammonia cycle (module M00978, partly present):
1) Ammonia => L-Glutamine. ATP + L-Glutamate + Ammonia <=> ADP + Orthophosphate + L-Glutamine (R00253, EC 6.3.1.2). Catalysed by glutamine synthetase: GLUL (116458010).
2) L-Glutamine => Carbamoyl phosphate. 2 ATP + L-Glutamine + HCO3- + H2O <=> 2 ADP + Orthophosphate + L-Glutamate + Carbamoyl phosphate (R00575, EC 6.3.5.5). Catalysed by carbamoyl-phosphate synthase / aspartate carbamoyltransferase / dihydroorotase: CAD (116480471).
3) Carbamoyl phosphate => L-Citrulline. Reaction R01398 (OTC), as in step 2 of module M00029.
4) L-Citrulline => N-(L-Arginino)succinate. Reaction R01954 (116462617, ASS1, 116481234, 116484768), as in step 3 of module M00029.
5) N-(L-Arginino)succinate => L-Arginine. Reaction R01086 (ASL), as in step 4 of module M00029.
6) L-Arginine => CO2 + Ammonia. Reaction R13308. No gene is listed for this step.

Further reactions:
  L-Glutamate => N-Acetyl-L-glutamate. Acetyl-CoA + L-Glutamate <=> CoA + N-Acetyl-L-glutamate (R00259, EC 2.3.1.1). Catalysed by N-acetylglutamate synthase: NAGS (116474925).
  N-Acetylornithine => L-Ornithine. N-Acetylornithine + H2O <=> Acetate + L-Ornithine (R00669, EC 3.5.1.14). Catalysed by aminoacylase: ACY1 (116473414).
  L-Glutamate <=> Ammonia. L-Glutamate + NAD+ + H2O <=> 2-Oxoglutarate + Ammonia + NADH + H+ (R00243, EC 1.4.1.3). Catalysed by glutamate dehydrogenase (NAD(P)+): GLUD1 (116460702), 116464926, GLUD2 (116812011).
  L-Glutamate <=> Ammonia. L-Glutamate + NADP+ + H2O <=> 2-Oxoglutarate + Ammonia + NADPH + H+ (R00248, EC 1.4.1.3). Catalysed by glutamate dehydrogenase (NAD(P)+): GLUD1, 116464926, GLUD2.
  L-Arginine <=> L-Citrulline. 2 L-Arginine + 4 Oxygen + 3 NADPH + 3 H+ <=> 2 Nitric oxide + 2 L-Citrulline + 3 NADP+ + 4 H2O (R00557, EC 1.14.13.39). Catalysed by nitric-oxide synthase, brain: NOS1 (116477857); nitric-oxide synthase, inducible: NOS2 (116474634); nitric-oxide synthase, endothelial: NOS3 (116814534).
  L-Glutamine => Ammonia. L-Glutamine + H2O <=> L-Glutamate + Ammonia (R00256, EC 3.5.1.2, 6.3.5.5). Catalysed by glutaminase: GLS2 (116480904), GLS (116810531); carbamoyl-phosphate synthase / aspartate carbamoyltransferase / dihydroorotase: CAD.
  2-Oxoglutarate => L-Glutamate. L-Alanine + 2-Oxoglutarate <=> Pyruvate + L-Glutamate (R00258, EC 2.6.1.2). Catalysed by alanine transaminase: GPT2 (116471223), GPT (116813715).
  2-Oxoglutarate => L-Glutamate. L-Aspartate + 2-Oxoglutarate <=> Oxaloacetate + L-Glutamate (R00355, EC 2.6.1.1). Catalysed by aspartate aminotransferase, cytoplasmic: GOT1 (116456108), GOT1L1 (116461927); aspartate aminotransferase, mitochondrial: GOT2 (116471334).

Compounds on the reference map, across all species:
CO2; Ammonia; L-Glutamate; 2-Oxoglutarate; L-Aspartate; L-Arginine; L-Glutamine; L-Ornithine; Urea; Fumarate; Carbamoyl phosphate; HCO3-; L-Citrulline; N-Acetylornithine; N-Acetyl-L-glutamate; Urea-1-carboxylate; N-Acetyl-L-glutamate 5-semialdehyde; N-(L-Arginino)succinate; N-Acetyl-L-glutamate 5-phosphate; N-Acetyl-L-citrulline; LysW-L-glutamate; LysW-L-glutamyl 5-phosphate; LysW-L-glutamate 5-semialdehyde; LysW-L-ornithine

Modules complete in this genome:
  Urea cycle (M00029)
  Arginine biosynthesis, ornithine => arginine (M00844)

Related pathways:
  Citrate cycle (TCA cycle); Pyrimidine metabolism; Alanine, aspartate and glutamate metabolism; Arginine and proline metabolism; D-Amino acid metabolism; Nitrogen metabolism
